Organism: Chlamydomonas reinhardtii
Source: MapMan bin assignment (PLAZA 5.0)

Genes assigned to this bin (1):
- CHLRE_06g311050v5 (uncharacterized protein)

MapMan bin: Amino acid metabolism > degradation > branched-chain amino acid > branched-chain alpha-keto acid dehydrogenase complex > E1 2-oxoisovalerate dehydrogenase subcomplex > subunit beta
Identifier: 4.2.7.2.1.2
Parent bin: Amino acid metabolism > degradation > branched-chain amino acid > branched-chain alpha-keto acid dehydrogenase complex > E1 2-oxoisovalerate dehydrogenase subcomplex
